MapMan bin: Protein modification > glycosylation > N-linked glycosylation > complex N-glycan maturation > alpha-1,4-fucosyltransferase
Species: Dioscorea dumetorum
Database: MapMan bin assignment (PLAZA 5.0)
Identifier: 18.1.1.6.10
Parent bin: Protein modification > glycosylation > N-linked glycosylation > complex N-glycan maturation

Genes assigned to this bin (1):
- DDU556G0374
